# Lysosome - Bombiscardovia apis
KEGG pathway bapk04142
Organism: Bombiscardovia apis (Prokaryotes > Bacteria > Actinomycetota > Bombiscardovia)
The steps and any description are KEGG's general ones. This genome's genes are matched to them by orthology.
Only part of this genome's gene assignments is listed here.
Class: Cellular Processes > Transport and catabolism

Genes
- KIMH_13020: glucosylceramidase [K01201; EC 3.2.1.45]
- KIMH_13030: hypothetical protein [K01201; EC 3.2.1.45]
